MapMan bin: Cell wall organisation > cellulose > cellulose synthase complex (CSC) > CSC assembly
Species: Lonicera japonica
Database: MapMan bin assignment (PLAZA 5.0)
Identifier: 21.1.1.2
Parent bin: Cell wall organisation > cellulose > cellulose synthase complex (CSC)
Child terms with annotated genes: Cell wall organisation > cellulose > cellulose synthase complex (CSC) > CSC assembly > regulatory protein (STELLO) (2)

Cell wall organisation > cellulose > cellulose synthase complex (CSC) > CSC assembly > regulatory protein (STELLO) (2):
- Lju124C41T4
- Lj2A385G21
